Pentose and glucuronate interconversions - Streptomyces scabiei
KEGG pathway scb00040
Organism: Streptomyces scabiei (Prokaryotes > Bacteria > Actinomycetota > Streptomyces)
Projected from a reference pathway through KEGG orthologs, so not all of it need apply to this organism.
Class: Metabolism > Carbohydrate metabolism

Reactions
  UDP-glucose <=> UDP-glucuronate. UDP-glucose + H2O + 2 NAD+ <=> UDP-glucuronate + 2 NADH + 2 H+ (R00286, EC 1.1.1.22). Catalysed by UDPglucose 6-dehydrogenase: SCAB_40291, SCAB_54911.
  beta-D-Glucuronoside => D-Glucuronate. H2O + beta-D-Glucuronoside <=> D-Glucuronate + Alcohol (R01478, EC 3.2.1.31). Catalysed by beta-glucuronidase: SCAB_87461.
  D-Xylulose <=> D-Xylulose 5-phosphate. ATP + D-Xylulose <=> ADP + D-Xylulose 5-phosphate (R01639, EC 2.7.1.17). Catalysed by xylulokinase: SCAB_62541, xylB (SCAB_79851).
  Pectin => Pectate. Pectin + n H2O <=> n Methanol + Pectate (R02362, EC 3.1.1.11). Catalysed by pectinesterase: SCAB_70561, SCAB_70521, SCAB_78781, SCAB_70571.
  D-Glucose 1-phosphate => UDP-glucose. UTP + D-Glucose 1-phosphate <=> Diphosphate + UDP-glucose (R00289, EC 2.7.7.9). Catalysed by UTP--glucose-1-phosphate uridylyltransferase: gtaB (SCAB_53131), SCAB_86331.
  L-Xylulose <=> L-Xylulose 1-phosphate. ATP + L-Xylulose <=> ADP + L-Xylulose 1-phosphate (R01902, EC 2.7.1.5). Catalysed by rhamnulokinase: SCAB_9461.
  L-Xylulose <=> L-Lyxose (R01906, EC 5.3.1.-). Catalysed by L-rhamnose isomerase / sugar isomerase: SCAB_9441.
  D-Xylose <=> D-Xylulose (R01432, EC 5.3.1.5). Catalysed by xylose isomerase: xylA (SCAB_79861).
  Xylitol => D-Xylose. Xylitol + Oxygen <=> D-Xylose + Hydrogen peroxide (R07152, EC 1.1.3.41). Catalysed by alditol oxidase: SCAB_19421.
  Pectate => 4-(4-Deoxy-alpha-D-gluc-4-enuronosyl)-D-galacturonate. Pectate <=> 4-(4-Deoxy-alpha-D-gluc-4-enuronosyl)-D-galacturonate + Pectate (R02361, EC 4.2.2.2). Catalysed by pectate lyase: SCAB_70521, SCAB_70551, SCAB_44901, SCAB_82421; pectate lyase: SCAB_82411.
  2-Dehydro-3-deoxy-D-gluconate <=> (4S)-4,6-Dihydroxy-2,5-dioxohexanoate. 2-Dehydro-3-deoxy-D-gluconate + NAD+ <=> (4S)-4,6-Dihydroxy-2,5-dioxohexanoate + NADH + H+ (R01542, EC 1.1.1.127). Catalysed by 2-dehydro-3-deoxy-D-gluconate 5-dehydrogenase: kduD1 (SCAB_89111), SCAB_6551.
  D-Ribulose 5-phosphate <=> D-Xylulose 5-phosphate (R01529, EC 5.1.3.1). Catalysed by ribulose-phosphate 3-epimerase: rpe (SCAB_75371).
  D-Ribulose 1-phosphate <=> Glycerone phosphate + Glycolaldehyde (R12696, EC 4.1.2.17). Catalysed by L-fuculose-phosphate aldolase: SCAB_70921.
